DUMP biosynthesis in Halococcoides cellulosivorans

Class: Pyrimidine metabolism. Proteins placed by automatic annotation (unreviewed entries).

Sub-pathway: dUMP from dCTP (dUTP route)
Step 1 of 2: dCTP deaminase (EC 3.5.4.13). Genes: dcd (HARCEL1_08585, A0A2R4X1T1)
  dCTP + H2O + H(+) = dUTP + NH4(+) [RHEA:22680]
